MapMan bin: Cell division > meiotic recombination > DNA strand exchange
Species: Marchantia polymorpha
Database: MapMan bin assignment (MapMan store resource 538)
Identifier: 13.3.4
Parent bin: Cell division > meiotic recombination
Child terms with annotated genes: Cell division > meiotic recombination > DNA strand exchange > recombinase (DMC1) (2); Cell division > meiotic recombination > DNA strand exchange > DMC1-recruitment protein (BRCA2) (1); Cell division > meiotic recombination > DNA strand exchange > RAD51c-XRCC3 accessory DSB repair heterodimer (2); Cell division > meiotic recombination > DNA strand exchange > RPA presynaptic filament assembly factor complex (4); Cell division > meiotic recombination > DNA strand exchange > HOP2-MND1 presynaptic filament stabilization complex (3)

Cell division > meiotic recombination > DNA strand exchange > recombinase (DMC1) (2):
- mapoly0110s0049
- mapoly0108s0001

Cell division > meiotic recombination > DNA strand exchange > DMC1-recruitment protein (BRCA2) (1):
mapoly0045s0096

Cell division > meiotic recombination > DNA strand exchange > RAD51c-XRCC3 accessory DSB repair heterodimer (2):
- mapoly0114s0015
- mapoly0009s0225

Cell division > meiotic recombination > DNA strand exchange > RPA presynaptic filament assembly factor complex (4):
mapoly0109s0044, mapoly0013s0016, mapoly0125s0021, mapoly0166s0018

Cell division > meiotic recombination > DNA strand exchange > HOP2-MND1 presynaptic filament stabilization complex (3):
mapoly0063s0089, mapoly0019s0059, mapoly0015s0151
